IMP biosynthesis via de novo pathway in Nakamurella flava

Class: Purine metabolism. Proteins placed by automatic annotation (unreviewed entries).

Sub-pathway: IMP from 5-formamido-1-(5-phospho-D-ribosyl)imidazole-4-carboxamide
Step 1 of 1: IMP cyclohydrolase (EC 3.5.4.10); phosphoribosylaminoimidazolecarboxamide formyltransferase (EC 2.1.2.3). Genes: purH (FDO65_14890, A0A4U6QEX0)
  IMP + H2O = 5-formamido-1-(5-phospho-D-ribosyl)imidazole-4-carboxamide [RHEA:18445]
  (6R)-10-formyltetrahydrofolate + 5-amino-1-(5-phospho-beta-D-ribosyl)imidazole-4-carboxamide = 5-formamido-1-(5-phospho-D-ribosyl)imidazole-4-carboxamide + (6S)-5,6,7,8-tetrahydrofolate [RHEA:22192]

Sub-pathway: N(1)-(5-phospho-D-ribosyl)glycinamide from 5-phospho-alpha-D-ribose 1-diphosphate
Step 1 of 2: amidophosphoribosyltransferase (EC 2.4.2.14). Genes: purF (FDO65_16205, A0A4U6QCX1)
  5-phospho-beta-D-ribosylamine + L-glutamate + diphosphate = 5-phospho-alpha-D-ribose 1-diphosphate + L-glutamine + H2O [RHEA:14905]
Step 2 of 2: phosphoribosylamine--glycine ligase (EC 6.3.4.13). Genes: purD (FDO65_16840, A0A4U6QCQ1)
  5-phospho-beta-D-ribosylamine + glycine + ATP = N(1)-(5-phospho-beta-D-ribosyl)glycinamide + ADP + phosphate + H(+) [RHEA:17453]

Sub-pathway: N(2)-formyl-N(1)-(5-phospho-D-ribosyl)glycinamide from N(1)-(5-phospho-D-ribosyl)glycinamide (10-formyl THF route)
Step 1 of 1: phosphoribosylglycinamide formyltransferase 1 (EC 2.1.2.2). Genes: purN (FDO65_14885, A0A4U6QF29)
  N(1)-(5-phospho-beta-D-ribosyl)glycinamide + (6R)-10-formyltetrahydrofolate = N(2)-formyl-N(1)-(5-phospho-beta-D-ribosyl)glycinamide + (6S)-5,6,7,8-tetrahydrofolate + H(+) [RHEA:15053]

Sub-pathway: 5-amino-1-(5-phospho-D-ribosyl)imidazole from N(2)-formyl-N(1)-(5-phospho-D-ribosyl)glycinamide
Step 1 of 2: phosphoribosylformylglycinamidine synthase (EC 6.3.5.3). Genes: purS (FDO65_16295, A0A4U6QC72), purL (FDO65_16285, A0A4U6QCS8)
  N(2)-formyl-N(1)-(5-phospho-beta-D-ribosyl)glycinamide + L-glutamine + ATP + H2O = 2-formamido-N(1)-(5-O-phospho-beta-D-ribosyl)acetamidine + L-glutamate + ADP + phosphate + H(+) [RHEA:17129]
Step 1 of 2: phosphoribosylformylglycinamidine synthase (EC 6.3.5.3); glutaminase (EC 3.5.1.2). Genes: purQ (FDO65_16290, A0A4U6QCQ7)
  N(2)-formyl-N(1)-(5-phospho-beta-D-ribosyl)glycinamide + L-glutamine + ATP + H2O = 2-formamido-N(1)-(5-O-phospho-beta-D-ribosyl)acetamidine + L-glutamate + ADP + phosphate + H(+) [RHEA:17129]
  L-glutamine + H2O = L-glutamate + NH4(+) [RHEA:15889]
Step 2 of 2: phosphoribosylformylglycinamidine cyclo-ligase (EC 6.3.3.1). Genes: purM (FDO65_16200, A0A4U6QCF1)
  2-formamido-N(1)-(5-O-phospho-beta-D-ribosyl)acetamidine + ATP = 5-amino-1-(5-phospho-beta-D-ribosyl)imidazole + ADP + phosphate + H(+) [RHEA:23032]

Sub-pathway: 5-amino-1-(5-phospho-D-ribosyl)imidazole-4-carboxylate from 5-amino-1-(5-phospho-D-ribosyl)imidazole (N5-CAIR route)
Step 1 of 2: 5-(carboxyamino)imidazole ribonucleotide synthase (EC 6.3.4.18). Genes: purK (FDO65_15450, A0A4V6CRU1)
  5-amino-1-(5-phospho-beta-D-ribosyl)imidazole + hydrogencarbonate + ATP = 5-carboxyamino-1-(5-phospho-D-ribosyl)imidazole + ADP + phosphate + 2 H(+) [RHEA:19317]
Step 2 of 2: 5-(carboxyamino)imidazole ribonucleotide mutase (EC 5.4.99.18). Genes: purE (FDO65_15455, A0A4U6QFU0)
  5-carboxyamino-1-(5-phospho-D-ribosyl)imidazole + H(+) = 5-amino-1-(5-phospho-D-ribosyl)imidazole-4-carboxylate [RHEA:13193]

Sub-pathway: 5-amino-1-(5-phospho-D-ribosyl)imidazole-4-carboxamide from 5-amino-1-(5-phospho-D-ribosyl)imidazole-4-carboxylate
Step 1 of 2: phosphoribosylaminoimidazolesuccinocarboxamide synthase (EC 6.3.2.6). Genes: purC (FDO65_16710, A0A4U6QCX7)
  5-amino-1-(5-phospho-D-ribosyl)imidazole-4-carboxylate + L-aspartate + ATP = (2S)-2-[5-amino-1-(5-phospho-beta-D-ribosyl)imidazole-4-carboxamido]succinate + ADP + phosphate + 2 H(+) [RHEA:22628]
Step 2 of 2: adenylosuccinate lyase (EC 4.3.2.2). Genes: FDO65_16750 (A0A4U6QCX8)
  (2S)-2-[5-amino-1-(5-phospho-beta-D-ribosyl)imidazole-4-carboxamido]succinate = 5-amino-1-(5-phospho-beta-D-ribosyl)imidazole-4-carboxamide + fumarate [RHEA:23920]
  N(6)-(1,2-dicarboxyethyl)-AMP = fumarate + AMP [RHEA:16853]

Sub-pathway: formate from 10-formyl-5,6,7,8-tetrahydrofolate
Step 1 of 1: formyltetrahydrofolate deformylase (EC 3.5.1.10). Genes: purU (FDO65_20745, A0A4U6Q9B3), purU (FDO65_18650, A0A4U6QAA4), purU (FDO65_15895, A0A4U6QCJ3)
  (6R)-10-formyltetrahydrofolate + H2O = (6S)-5,6,7,8-tetrahydrofolate + formate + H(+) [RHEA:19833]
